Tetracycline biosynthesis in Selaginella moellendorffii
Subsystem of Path2Models BMID000000141431, a genome-scale metabolic model of Selaginella moellendorffii. It holds 1 reaction and 8 genes.
The model assigns no subsystems; reactions are grouped by the KEGG pathway of their KEGG reaction, so a group may be only a fragment of its pathway. Arrows are two-way because the pipeline did not curate directions.

- H(+) + malonyl-CoA(5-) + ADP + phosphate ⇌ acetyl-CoA(4-) + ATP + bicarbonate in the intracellular. Acetyl-CoA:carbon-dioxide ligase (ADP-forming) (EC 6.4.1.2), encoded by LOC9662675 [SELMODRAFT_127697] or LOC9647820 [SELMODRAFT_154584] or LOC9652240 [SELMODRAFT_162780] or LOC9630768 [SELMODRAFT_183371] or LOC9643758 [SELMODRAFT_438375] or LOC9629767 [SELMODRAFT_447020] or LOC9662509 [SELMODRAFT_77337] or LOC9643690 [SELMODRAFT_80734].